UMP biosynthesis via de novo pathway in Anaerobranca californiensis DSM 14826

Class: Pyrimidine metabolism. Proteins placed by automatic annotation (unreviewed entries).

Sub-pathway: (S)-dihydroorotate from bicarbonate
Step 1 of 3: carbamoyl-phosphate synthase (glutamine-hydrolyzing) (EC 6.3.5.5); glutaminase (EC 3.5.1.2). Genes: carA (SAMN02745227_00009, A0A1M6K6X5)
  hydrogencarbonate + L-glutamine + 2 ATP + H2O = carbamoyl phosphate + L-glutamate + 2 ADP + phosphate + 2 H(+) [RHEA:18633]
  L-glutamine + H2O = L-glutamate + NH4(+) [RHEA:15889]
Step 1 of 3: carbamoyl-phosphate synthase (glutamine-hydrolyzing) (EC 6.3.5.5); carbamoyl-phosphate synthase (ammonia) (EC 6.3.4.16). Genes: carB (SAMN02745227_00010, A0A1M6K6T0)
  hydrogencarbonate + L-glutamine + 2 ATP + H2O = carbamoyl phosphate + L-glutamate + 2 ADP + phosphate + 2 H(+) [RHEA:18633]
  hydrogencarbonate + NH4(+) + 2 ATP = carbamoyl phosphate + 2 ADP + phosphate + 2 H(+) [RHEA:18029]
Step 2 of 3: aspartate carbamoyltransferase (EC 2.1.3.2). Genes: pyrB (SAMN02745227_00504, A0A1M6LGU9)
  carbamoyl phosphate + L-aspartate = N-carbamoyl-L-aspartate + phosphate + H(+) [RHEA:20013]

Sub-pathway: orotate from (S)-dihydroorotate (NAD(+) route)
Step 1 of 1: dihydroorotate dehydrogenase (NAD(+)) (EC 1.3.1.14). Genes: pyrD (SAMN02745227_00500, A0A1M6LGP7)
  (S)-dihydroorotate + NAD(+) = orotate + NADH + H(+) [RHEA:13513]
  (S)-dihydroorotate + A = orotate + AH2 [RHEA:18073]

Sub-pathway: UMP from orotate
Step 1 of 2: orotate phosphoribosyltransferase (EC 2.4.2.10). Genes: pyrE (SAMN02745227_00499, A0A1M6LG99)
  orotidine 5'-phosphate + diphosphate = orotate + 5-phospho-alpha-D-ribose 1-diphosphate [RHEA:10380]
Step 2 of 2: orotidine-5'-phosphate decarboxylase (EC 4.1.1.23). Genes: pyrF (SAMN02745227_00502, A0A1M6LGK4)
  orotidine 5'-phosphate + H(+) = UMP + CO2 [RHEA:11596]
